# Base excision repair - Corynebacterium hansenii
KEGG pathway chan03410
Organism: Corynebacterium hansenii (Prokaryotes > Bacteria > Actinomycetota > Corynebacterium)
Genes are placed on KEGG's reference pathway by orthology. The organism may not use every step.
Class: Genetic Information Processing > Replication and repair

Genes:
exoA (CHAN_02405): Exodeoxyribonuclease [K01142; EC 3.1.11.2]
xthA (CHAN_12615): Exodeoxyribonuclease III [K01142; EC 3.1.11.2]
tag (CHAN_00340): DNA-3-methyladenine glycosylase 1 [K01246; EC 3.2.2.20]
ligA (CHAN_04905): DNA ligase [K01972; EC 6.5.1.2]
polA (CHAN_07860): DNA polymerase I [K02335; EC 2.7.7.7]
mutY (CHAN_12200): A/G-specific adenine glycosylase [K03575; EC 3.2.2.31]
ung (CHAN_05345): Uracil-DNA glycosylase [K03648; EC 3.2.2.27]
mug (CHAN_00225): G/U mismatch-specific DNA glycosylase [K03649; EC 3.2.2.28]
CHAN_07665: 3-methyladenine DNA glycosylase [K03652; EC 3.2.2.21]
nei1 (CHAN_02370): Endonuclease 8 1 [K05522; EC 3.2.2.-, 4.2.99.18]
fpg1 (CHAN_05390): Formamidopyrimidine-DNA glycosylase 1 [K10563; EC 3.2.2.23, 4.2.99.18]
nei2 (CHAN_10635): Endonuclease 8 1 [K10563; EC 3.2.2.23, 4.2.99.18]
pdg (CHAN_01085): Ultraviolet N-glycosylase/AP lyase [K10773; EC 3.2.2.-, 4.2.99.18]
